L-proline degradation into L-glutamate in Thermophagus xiamenensis

Class: Amino-acid degradation. Proteins placed by automatic annotation (unreviewed entries).

Sub-pathway: L-glutamate from L-proline
Step 1 of 2: proline dehydrogenase (EC 1.5.5.2). Genes: SAMN05444380_108157 (A0A1I1YXD5)
  L-proline + a quinone = (S)-1-pyrroline-5-carboxylate + a quinol + H(+) [RHEA:23784]
Step 2 of 2: L-glutamate gamma-semialdehyde dehydrogenase (EC 1.2.1.88). Genes: SAMN05444380_1392 (A0A1I2FWU0)
  L-glutamate 5-semialdehyde + NAD(+) + H2O = L-glutamate + NADH + 2 H(+) [RHEA:30235]
